Protein homeostasis > ubiquitin-proteasome system > ubiquitin-fold protein deconjugation > UFM deconjugation
Oryza brachyantha, MapMan bin assignment (PLAZA 5.0)

Identifier: 19.2.3.4
Parent bin: Protein homeostasis > ubiquitin-proteasome system > ubiquitin-fold protein deconjugation
Child terms with annotated genes: Protein homeostasis > ubiquitin-proteasome system > ubiquitin-fold protein deconjugation > UFM deconjugation > UFM1-specific protease (1)

Protein homeostasis > ubiquitin-proteasome system > ubiquitin-fold protein deconjugation > UFM deconjugation > UFM1-specific protease (1):
- LOC102713590 (probable Ufm1-specific protease)
